Organism: Marinomonas alcarazii. Proteins placed by automatic annotation (unreviewed entries).

Sub-pathway: CO(2) and NH(3) from urea (urease route)
Step 1 of 1: urease (EC 3.5.1.5). Genes: ureB (DFP75_1054, A0A318UWZ1), ureC (DFP75_1053, A0A318UYX7), ureA (DFP75_1055, A0A318V3X1)
  urea + 2 H2O + H(+) = hydrogencarbonate + 2 NH4(+) [RHEA:20557]

Pathway: urea degradation (nitrogen metabolism) in Marinomonas alcarazii.
